Organism: Thellungiella parvula
Source: PlantRegMap
Method: promoter motif matches that lie in conserved elements or pass the FunTFBS conservation filter

Targets with a functional binding site (FunTFBS) (61):
Tp6g41030, Tp1g17720, Tp7g27950, Tp2g27000, Tp6g26980, Tp2g16080, Tp7g16360, Tp2g20620, Tp6g02410, Tp1g18190, Tp6g36160, Tp7g29400, Tp6g37650, Tp2g16350, Tp7g30200, Tp2g01580, Tp6g37660, Tp1g13220, Tp5g08470, Tp7g33790, Tp3g12950, Tp5g07630, Tp7g28890, Tp6g29230, Tp5g08380,
Tp1g16450, Tp4g11270, Tp4g13880, Tp1g13050, Tp3g04970, Tp1g22380, Tp1g28140, Tp6g17990, Tp1g04680, Tp5g02310, Tp4g11070, Tp1g01340, Tp7g20280, Tp6g01350, Tp4g00780, Tp4g21250, Tp3g01740, Tp4g22610, Tp7g25690, Tp1g11880, Tp5g35220, Tp6g12800, Tp6g17320, Tp5g02250, Tp5g14500,
Tp6g28120, Tp3g11340, Tp3g01660, Tp6g40800, Tp5g08730, Tp6g17980, Tp7g09010, Tp6g40490, Tp1g38270, Tp5g04910, Tp3g32990

Targets with a motif in a conserved element (257):
Tp1g00020, Tp1g00590, Tp1g01710, Tp1g02770, Tp1g02850, Tp1g03920, Tp1g04610, Tp1g04850, Tp1g05720, Tp1g06980, Tp1g07360, Tp1g08320, Tp1g08330, Tp1g10700, Tp1g11030, Tp1g12120, Tp1g12390, Tp1g14430, Tp1g15490, Tp1g16900, Tp1g16910, Tp1g17730, Tp1g18280, Tp1g19030, Tp1g19140,
Tp1g21690, Tp1g23420, Tp1g24180, Tp1g24670, Tp1g27200, Tp1g27210, Tp1g28240, Tp1g28510, Tp1g28550, Tp1g30640, Tp1g33800, Tp1g34200, Tp1g35310, Tp1g36310, Tp1g36630, Tp1g37070, Tp1g38210, Tp1g39900, Tp1g40080, Tp1g41050, Tp1g41460, Tp1g41480, Tp1g41820, Tp1g41840, Tp2g00230,
Tp2g04520, Tp2g05010, Tp2g12390, Tp2g12400, Tp2g12680, Tp2g13940, Tp2g14490, Tp2g16100, Tp2g17910, Tp2g18250, Tp2g19590, Tp2g22840, Tp2g22980, Tp2g22990, Tp2g23050, Tp2g24410, Tp2g25830, Tp2g26500, Tp2g27630, Tp2g29150, Tp2g29450, Tp2g30140, Tp2g30400, Tp2g30620, Tp3g00180,
Tp3g00430, Tp3g00560, Tp3g00820, Tp3g01270, Tp3g01770, Tp3g02140, Tp3g02610, Tp3g02710, Tp3g02720, Tp3g03710, Tp3g05220, Tp3g06480, Tp3g06840, Tp3g06870, Tp3g06910, Tp3g07120, Tp3g09130, Tp3g10440, Tp3g13620, Tp3g15510, Tp3g16230, Tp3g16840, Tp3g17280, Tp3g17420, Tp3g19170,
Tp3g19320, Tp3g19340, Tp3g20360, Tp3g21780, Tp3g24070, Tp3g30410, Tp3g31690, Tp3g32240, Tp3g32930, Tp3g33550, Tp3g33780, Tp4g02090, Tp4g03110, Tp4g05980, Tp4g12910, Tp4g13390, Tp4g15110, Tp4g15910, Tp4g15940, Tp4g15950, Tp4g17690, Tp4g18370, Tp4g18450, Tp4g20140, Tp4g20300,
Tp4g21070, Tp4g21490, Tp4g21830, Tp4g22300, Tp4g23490, Tp4g23710, Tp4g23750, Tp4g23870, Tp4g24850, Tp4g25010, Tp4g26240, Tp4g27350, Tp4g27820, Tp4g29060, Tp4g29780, Tp4g29800, Tp5g00030, Tp5g00150, Tp5g00360, Tp5g01570, Tp5g02510, Tp5g04380, Tp5g06100, Tp5g07040, Tp5g07550,
Tp5g08150, Tp5g08290, Tp5g09300, Tp5g09920, Tp5g10000, Tp5g10260, Tp5g11810, Tp5g12190, Tp5g12710, Tp5g12980, Tp5g13430, Tp5g15650, Tp5g15770, Tp5g21050, Tp5g21980, Tp5g23670, Tp5g24190, Tp5g25060, Tp5g25260, Tp5g26790, Tp5g28790, Tp5g29140, Tp5g29430, Tp5g29490, Tp5g30510,
Tp5g31290, Tp5g33650, Tp5g33780, Tp5g34090, Tp5g35930, Tp5g35980, Tp6g03920, Tp6g05790, Tp6g08030, Tp6g16330, Tp6g16390, Tp6g17010, Tp6g17520, Tp6g17690, Tp6g17700, Tp6g18520, Tp6g18640, Tp6g18910, Tp6g19030, Tp6g19600, Tp6g19710, Tp6g21960, Tp6g22800, Tp6g23520, Tp6g24710,
Tp6g25040, Tp6g25120, Tp6g25330, Tp6g25360, Tp6g25820, Tp6g26840, Tp6g30460, Tp6g30470, Tp6g31040, Tp6g31350, Tp6g31750, Tp6g31760, Tp6g31970, Tp6g33940, Tp6g33950, Tp6g34540, Tp6g34990, Tp6g35640, Tp6g37050, Tp6g38180, Tp6g38950, Tp6g38960, Tp6g39170, Tp6g40620, Tp6g40910,
Tp7g03540, Tp7g11500, Tp7g11520, Tp7g12200, Tp7g12310, Tp7g15570, Tp7g16100, Tp7g16390, Tp7g17880, Tp7g17900, Tp7g18640, Tp7g19210, Tp7g20890, Tp7g22220, Tp7g22440, Tp7g23580, Tp7g24940, Tp7g25370, Tp7g26940, Tp7g28210, Tp7g28270, Tp7g28720, Tp7g29750, Tp7g30410, Tp7g30820,
Tp7g31350, Tp7g32480, Tp7g33700, Tp7g34320, Tp7g35880, Tp7g37450, Tp7g37460

Regulon: Tp2g21820 targets
